A KEGG organism pathway
Organism: Legionella geestiana (Prokaryotes > Bacteria > other Gammaproteobacteria > Legionella)
Derived from the reference map by orthology, which does not show that the pathway is active here.

[Reaction sequence 1]
Step 1: Phosphatidate => CDP-diacylglycerol. CTP + Phosphatidate <=> Diphosphate + CDP-diacylglycerol (R01799, EC 2.7.7.41). Catalysed by phosphatidate cytidylyltransferase: E4T54_08520.
Step 2: CDP-diacylglycerol => Phosphatidylserine. CDP-diacylglycerol + L-Serine <=> CMP + Phosphatidylserine (R01800, EC 2.7.8.8). Catalysed by CDP-diacylglycerol---serine O-phosphatidyltransferase: pssA (E4T54_03835).
Step 3: Phosphatidylserine => Phosphatidylethanolamine. Phosphatidylserine <=> Phosphatidylethanolamine + CO2 (R02055, EC 4.1.1.65). Catalysed by phosphatidylserine decarboxylase: psd (E4T54_05510).

[Further reactions]
sn-Glycero-3-phosphocholine => sn-Glycerol 3-phosphate + Choline. sn-Glycero-3-phosphocholine + H2O <=> Choline + sn-Glycerol 3-phosphate (R01030, EC 3.1.4.46). Catalysed by glycerophosphoryl diester phosphodiesterase: E4T54_06400.
sn-Glycerol 3-phosphate <=> Glycerone phosphate. sn-Glycerol 3-phosphate + NAD+ <=> Glycerone phosphate + NADH + H+ (R00842, EC 1.1.1.94). Catalysed by glycerol-3-phosphate dehydrogenase (NAD(P)+): E4T54_03510.
1-Acyl-sn-glycerol 3-phosphate => Phosphatidate. Phosphatidate + CoA <=> 1-Acyl-sn-glycerol 3-phosphate + Acyl-CoA (R02241, EC 2.3.1.51). Catalysed by 1-acyl-sn-glycerol-3-phosphate acyltransferase: E4T54_04170.
sn-Glycerol 3-phosphate <=> Glycerone phosphate. sn-Glycerol 3-phosphate + NADP+ <=> Glycerone phosphate + NADPH + H+ (R00844, EC 1.1.1.94). Catalysed by glycerol-3-phosphate dehydrogenase (NAD(P)+): E4T54_03510.
sn-Glycerol 3-phosphate <=> Glycerone phosphate. sn-Glycerol 3-phosphate + FAD <=> Glycerone phosphate + FADH2 (R00848, EC 1.1.5.3). Catalysed by glycerol-3-phosphate dehydrogenase: E4T54_01260.
sn-Glycerol 3-phosphate => 1-Acyl-sn-glycerol 3-phosphate. Acyl phosphate + sn-Glycerol 3-phosphate <=> 1-Acyl-sn-glycerol 3-phosphate + Orthophosphate (R12241, EC 2.3.1.275). Catalysed by acyl phosphate:glycerol-3-phosphate acyltransferase: E4T54_09040.
sn-Glycero-3-phosphoethanolamine => Ethanolamine + sn-Glycerol 3-phosphate. sn-Glycero-3-phosphoethanolamine + H2O <=> Ethanolamine + sn-Glycerol 3-phosphate (R01470, EC 3.1.4.46). Catalysed by glycerophosphoryl diester phosphodiesterase: E4T54_06400.
2-Acyl-sn-glycero-3-phosphoethanolamine => Phosphatidylethanolamine. Acyl-[acyl-carrier protein] + 2-Acyl-sn-glycero-3-phosphoethanolamine <=> Acyl-carrier protein + Phosphatidylethanolamine (R04864, EC 2.3.1.40). Catalysed by acyl-[acyl-carrier-protein]-phospholipid O-acyltransferase / long-chain-fatty-acid--[acyl-carrier-protein] ligase: E4T54_08780.
CDP-diacylglycerol => Phosphatidylglycerophosphate. CDP-diacylglycerol + sn-Glycerol 3-phosphate <=> CMP + Phosphatidylglycerophosphate (R01801, EC 2.7.8.5). Catalysed by CDP-diacylglycerol---glycerol-3-phosphate 3-phosphatidyltransferase: pgsA (E4T54_04255).
CDP-diacylglycerol + Phosphatidylglycerol => Cardiolipin. Phosphatidylglycerol + CDP-diacylglycerol <=> Cardiolipin + CMP (R02030, EC 2.7.8.41). Catalysed by cardiolipin synthase (CMP-forming): E4T54_07040.
CDP-diacylglycerol => Phosphatidylcholine. CDP-diacylglycerol + Choline <=> CMP + Phosphatidylcholine (R05794, EC 2.7.8.24). Catalysed by phosphatidylcholine synthase: E4T54_01380.

[Other genes on the map]
E4T54_10735: phosphatidylglycerophosphatase

This pathway is Glycerophospholipid metabolism - Legionella geestiana.
KEGG pathway lgt00564
Class: Metabolism > Lipid metabolism

[Modules complete in this genome]
Phosphatidylethanolamine (PE) biosynthesis, PA => PS => PE (M00093)
